A pathway in Sus scrofa.

Steps of the pathway (the order is not curated; it follows the arrows of the diagram):
1. nucleus leads to ROS
2. ROS leads to MAP2K1
3. ROS leads to MAPK11
4. ROS leads to MAPK8
5. ROS leads to [Apoptosis]
6. HRAS leads to RAF1
7. RAF1 leads to MAP2K1
8. PXN leads to SRC
9. SRC leads to PTK2
10. PTK2 leads to SOS1
11. PTK2 leads to PIK3CD
12. PTK2 leads to MAPK1
13. SOS1 leads to KRAS
14. PIK3CD leads to AKT3
15. AKT3 leads to [Proliferation]
16. MAPK1 leads to [Apoptosis]
17. MAPK1 leads to [Inflammation]
18. MAPK1 leads to [Proliferation]
19. [Inflammation] -- AREG
20. AREG leads to EGFR
21. ROS leads to ROS
22. MAP2K2 leads to MAPK1
23. MAPK10 leads to [Apoptosis]
24. MAPK14 leads to [Apoptosis]
25. FN1 leads to (ITGA1, ITGB1)
26. (ITGA1, ITGB1) leads to FN1
27. (ITGA1, ITGB1) leads to COL1A1
28. (ITGA1, ITGB1) leads to PIK3CD
29. (ITGA1, ITGB1) leads to ([Migration], [Angiogenesis], [Differentiation])
30. COL1A1 leads to (ITGA1, ITGB1)

Also drawn, without a connecting line: TLN1; GRB2; NRAS; MAPK12; MAPK9; MAPK13

Gene products (28): FN1, AREG, COL1A1, ITGA1, HRAS, EGFR, NRAS, KRAS, RAF1, MAP2K1, MAP2K2, MAPK1, MAPK8, MAPK9, MAPK10, MAPK12, MAPK13, MAPK14, MAPK11, ITGB1, TLN1, PXN, SRC, PTK2, SOS1, GRB2, PIK3CD, AKT3

Small molecules: ROS (Wikidata Q424361)

This is the pathway: Nanoparticle-mediated activation of receptor signaling
Organism: Sus scrofa. WikiPathways WP2643.
This pathway was inferred from Homo sapiens pathway WP2643.gpml (WP2643_r137818) with a 100.0% conversion rate.
Classified as: signaling pathway; nanomaterial response pathway

Nanoparticle-mediated activation of receptor signaling. Several NP formulations were shown to interact with cellular receptors such as the EGFR and integrins, inducing cellular phenotypes such as proliferation, apoptosis, differentiation, and migration. In lung epithelial cells, NPs interact with both EGFR and integrins, leading to cell proliferation via activation of PI3K and AKT. NPs were shown to activate the EGFR, leading in parallel to apoptosis and proliferation, and oncogenic Ras mutations might influence these effects. Interestingly, while integrin-mediated activation of ERK was instrumental for proliferation, apoptosis was mediated via activation of JNK. In addition, NPs (PM2.5) are able to bind the EGFR to activate the MAPK signaling cascade. Activation of ERK leads to the expression and secretion of the epidermal growth factor amphiregulin, thus forming an autocrine loop, which might be instrumental for sustained inflammatory responses. Nanoparticles are depicted as red circles.


Proteins on this pathway have targeted assays available via the CPTAC Assay Portal.

Linked pathways: Apoptosis; Proliferation; Inflammation; Migration; Angiogenesis; Differentiation
Diagram labels: Integrin; Endocytosis of NP; NP-induced extracellular ROS production; Receptor-mediated NP uptake; Autocrine loop
References:
- Rauch J et al. (2013) Big signals from small particles: regulation of cell signaling pathways by nanoparticles. Chem Rev. PMID 23428231